Organism: Thiocystis violascens DSM 198. Proteins placed by automatic annotation (unreviewed entries).

Sub-pathway: alpha-ribazole from 5,6-dimethylbenzimidazole
Step 1 of 2: nicotinate-nucleotide--dimethylbenzimidazole phosphoribosyltransferase (EC 2.4.2.21). Genes: cobT (Thivi_0717, I3Y702), cobT (Thivi_1672, I3Y9H8)
  5,6-dimethylbenzimidazole + nicotinate beta-D-ribonucleotide = alpha-ribazole 5'-phosphate + nicotinate + H(+) [RHEA:11196]

Pathway: alpha-ribazole biosynthesis (nucleoside biosynthesis) in Thiocystis violascens DSM 198.
